EMBL GEMs Carnobacterium gallinarum DSM 4847 MT44: Nucleotide Salvage Pathway
Organism: Carnobacterium gallinarum DSM 4847 MT44
83 reactions and 48 genes.
The model file names no subsystems; reactions are grouped by the subsystem or pathway that their identifiers have in BiGG, VMH, KEGG or MetaCyc, so a group may be only a fragment of its pathway.

1. Adenylate kinase, EC 2.7.4.3
   AMP + ATP <=> 2 ADP  (cytosol)
   Genes: WP_034562471.1

2. Adenylate cyclase, EC 4.6.1.1
   ATP => CAMP + Diphosphate  (cytosol)
   Genes: WP_051933984.1

3. 3',5'-cyclic-nucleotide phosphodiesterase, EC 3.1.4.53
   CAMP + H2O => AMP + H+  (cytosol)
   Genes: WP_034562611.1 or WP_034563207.1

4. ATP amine hydrolysis (spontaneous), EC 3.5.4.18
   ATP + H+ + H2O => ITP + Ammonium  (cytosol)
   Genes: none (spontaneous)

5. Nucleoside-triphosphatase (ITP), EC 3.6.1.5
   H2O + ITP => H+ + IDP + Phosphate  (cytosol)
   Genes: WP_034559481.1

6. Nucleoside triphosphate pyrophosphorylase (itp), EC 3.6.1.8
   H2O + ITP => H+ + IMP + Diphosphate  (cytosol)
   Genes: WP_034560983.1 or WP_034565037.1

7. Cytosine deaminase, EC 3.5.4.1
   Cytosine + H+ + H2O => Ammonium + Uracil  (cytosol)
   Genes: WP_034559415.1

8. Deoxyuridine phosphorylase, EC 2.4.2.4
   Deoxyuridine + Phosphate <=> 2-Deoxy-D-ribose 1-phosphate + Uracil  (cytosol)
   Genes: WP_034563231.1

9. Purine-nucleoside phosphorylase (Deoxyadenosine), EC 2.4.2.1
   Deoxyadenosine + Phosphate <=> 2-Deoxy-D-ribose 1-phosphate + Adenine  (cytosol)
   Genes: WP_034559611.1 or WP_034559723.1

10. Purine-nucleoside phosphorylase (Deoxyguanosine), EC 2.4.2.4
   Deoxyguanosine + Phosphate <=> 2-Deoxy-D-ribose 1-phosphate + Guanine  (cytosol)
   Genes: WP_034559611.1 or WP_034559723.1

11. Purine-nucleoside phosphorylase (Deoxyinosine), EC 2.4.2.4
   Deoxyinosine + Phosphate <=> 2-Deoxy-D-ribose 1-phosphate + Hypoxanthine  (cytosol)
   Genes: WP_034559611.1 or WP_034559723.1

12. Thymidine phosphorylase, EC 2.4.2.4
   Phosphate + Thymidine <=> 2-Deoxy-D-ribose 1-phosphate + Thymine  (cytosol)
   Genes: WP_034563231.1

13. Hypoxanthine phosphoribosyltransferase (Hypoxanthine), EC 2.4.2.8
   Hypoxanthine + 5-Phospho-alpha-D-ribose 1-diphosphate => IMP + Diphosphate  (cytosol)
   Genes: WP_034560974.1

14. Purine-nucleoside phosphorylase (Inosine), EC 2.4.2.15
   Inosine + Phosphate <=> Hypoxanthine + Alpha-D-Ribose 1-phosphate  (cytosol)
   Genes: WP_034559611.1 or WP_034559723.1

15. Purine-nucleoside phosphorylase (Adenosine), EC 2.4.2.1
   Adenosine + Phosphate <=> Adenine + Alpha-D-Ribose 1-phosphate  (cytosol)
   Genes: WP_034559611.1 or WP_034559723.1

16. Adenine deaminase, EC 3.5.4.2
   Adenine + H+ + H2O => Hypoxanthine + Ammonium  (cytosol)
   Genes: WP_034560670.1

17. Adenine phosphoribosyltransferase, EC 2.4.2.8
   Adenine + 5-Phospho-alpha-D-ribose 1-diphosphate => AMP + Diphosphate  (cytosol)
   Genes: WP_034561084.1 or WP_034564590.1

18. Purine-nucleoside phosphorylase (Guanosine), EC 2.4.2.15
   Guanosine + Phosphate <=> Guanine + Alpha-D-Ribose 1-phosphate  (cytosol)
   Genes: WP_034559611.1 or WP_034559723.1

19. Guanine deaminase, EC 3.5.4.3
   Guanine + H+ + H2O => Ammonium + Xanthine  (cytosol)
   Genes: WP_034563866.1

20. Purine-nucleoside phosphorylase (Xanthosine), EC 2.4.2.1
   Phosphate + Xanthosine <=> Alpha-D-Ribose 1-phosphate + Xanthine  (cytosol)
   Genes: WP_034559611.1 or WP_034559723.1

21. Pyrimidine-nucleoside phosphorylase (uracil), EC 2.4.2.3
   Phosphate + Uridine <=> Alpha-D-Ribose 1-phosphate + Uracil  (cytosol)
   Genes: WP_034563231.1

22. Uracil phosphoribosyltransferase, EC 2.4.2.9
   5-Phospho-alpha-D-ribose 1-diphosphate + Uracil => Diphosphate + UMP  (cytosol)
   Genes: WP_034559850.1 or WP_034560343.1

23. 5'-nucleotidase (UMP), EC 3.1.3.5
   H2O + UMP => Phosphate + Uridine  (cytosol)
   Genes: WP_034560452.1 or WP_034564082.1 or WP_034564631.1

24. Uridine kinase  ATPUridine, EC 2.7.1.48
   ATP + Uridine => ADP + H+ + UMP  (cytosol)
   Genes: WP_034558489.1

25. UMP kinase, EC 2.7.4.4
   ATP + UMP <=> ADP + UDP  (cytosol)
   Genes: WP_034559634.1 or WP_034564641.1

26. Uridine kinase (GTP:Uridine), EC 2.7.1.48
   GTP + Uridine => GDP + H+ + UMP  (cytosol)
   Genes: WP_034558489.1

27. Xanthine phosphoribosyltransferase, EC 2.4.2.8
   5-Phospho-alpha-D-ribose 1-diphosphate + Xanthine => Diphosphate + Xanthosine 5'-phosphate  (cytosol)
   Genes: WP_034560216.1

28. 5'-nucleotidase (XMP), EC 3.1.3.5
   H2O + Xanthosine 5'-phosphate => Phosphate + Xanthosine  (cytosol)
   Genes: WP_034564082.1

29. Guanine phosphoribosyltransferase, EC 2.4.2.8
   Guanine + 5-Phospho-alpha-D-ribose 1-diphosphate => GMP + Diphosphate  (cytosol)
   Genes: WP_034560974.1 or WP_034564590.1

30. Guanylate kinase (GMP:ATP), EC 2.7.4.8
   ATP + GMP <=> ADP + GDP  (cytosol)
   Genes: WP_034559461.1

31. 5'-nucleotidase (GMP), EC 3.1.3.5
   GMP + H2O => Guanosine + Phosphate  (cytosol)
   Genes: WP_034564082.1

32. Cytidylate kinase (CMP), EC 2.7.4.25
   ATP + CMP <=> ADP + CDP  (cytosol)
   Genes: WP_034559634.1

33. Ribonucleoside-diphosphate reductase (CDP), EC 1.17.4.1
   CDP + Reduced thioredoxin => DCDP + H2O + Oxidized thioredoxin  (cytosol)
   Genes: WP_034564042.1 or (WP_034560936.1 and WP_034560938.1)

34. Cytidylate kinase (dCMP), EC 2.7.4.25
   ATP + DCMP <=> ADP + DCDP  (cytosol)
   Genes: WP_034559634.1

35. Diguanylate cyclase
   2 GTP => 2 Diphosphate + Cyclic diguanosine monophosphate  (cytosol)
   Genes: WP_034558944.1 or WP_034560276.1 or WP_034561218.1 or WP_034562644.1 or WP_034564206.1 or WP_034564282.1 or WP_084679986.1

36. GTP amine hydrolysis (spontaneous)
   GTP + H+ + H2O => Ammonium + XTP  (cytosol)
   Genes: none (spontaneous)

37. Nucleoside triphosphate pyrophosphorylase (xtp), EC 3.6.1.66
   H2O + XTP => H+ + Diphosphate + Xanthosine 5'-phosphate  (cytosol)
   Genes: WP_034564183.1 or WP_034565037.1

38. Linear diguanylate phosphodiesterase
   H2O + 5-Phosphoguanylyl(3->5)guanosine => 2 GMP + H+  (cytosol)

39. Nucleoside-diphosphate kinase (ATP:GDP), EC 2.7.4.6
   ATP + GDP <=> ADP + GTP  (cytosol)

40. Nicotinate-nucleotide adenylyltransferase, EC 2.7.7.18
   ATP + H+ + Nicotinate D-ribonucleotide <=> Deamino-NAD+ + Diphosphate  (cytosol)
   Genes: WP_084679680.1

41. 5'-nucleotidase (CMP), EC 3.1.3.91
   CMP + H2O => Cytidine + Phosphate  (cytosol)
   Genes: WP_034564082.1

42. Cytidine deaminase, EC 3.5.4.5
   Cytidine + H+ + H2O => Ammonium + Uridine  (cytosol)
   Genes: WP_034560032.1

43. ATP:cytidine 5'-phosphotransferase, EC 2.7.1.48
   ATP + Cytidine => ADP + CMP + H+  (cytosol)
   Genes: WP_034558489.1

44. Cytidine kinase (GTP), EC 2.7.1.48
   Cytidine + GTP => CMP + GDP + H+  (cytosol)
   Genes: WP_034558489.1

45. 5'-nucleotidase (AMP), EC 3.1.3.5
   AMP + H2O => Adenosine + Phosphate  (cytosol)
   Genes: WP_034564082.1

46. Adenosine deaminase, EC 3.5.4.4
   Adenosine + H+ + H2O => Inosine + Ammonium  (cytosol)
   Genes: WP_034562047.1

47. Adenosine kinase, EC 2.7.1.74
   Adenosine + ATP => ADP + AMP + H+  (cytosol)
   Genes: WP_034560117.1

48. Nucleoside-triphosphatase (GTP), EC 3.6.5.6
   GTP + H2O => GDP + H+ + Phosphate  (cytosol)
   Genes: WP_034559481.1

49. Nucleoside-triphosphatase (CTP), EC 3.6.1.5
   CTP + H2O => CDP + H+ + Phosphate  (cytosol)
   Genes: WP_034559481.1

50. Nucleoside triphosphate pyrophosphorylase (gtp), EC 3.6.1.8
   GTP + H2O => GMP + H+ + Diphosphate  (cytosol)
   Genes: WP_034560983.1

51. Nucleoside triphosphate pyrophosphorylase (ctp), EC 3.6.1.8
   CTP + H2O => CMP + H+ + Diphosphate  (cytosol)
   Genes: WP_034560983.1

52. Nucleoside triphosphate pyrophosphorylase (atp), EC 3.6.1.8
   ATP + H2O => AMP + H+ + Diphosphate  (cytosol)
   Genes: WP_034560983.1

53. Nucleoside triphosphate tripolyhydrolase
   GTP + H2O => Guanosine + Inorganic triphosphate  (cytosol)
   Genes: WP_034559237.1

54. Pyruvate kinase(2), EC 2.7.1.40
   H+ + Phosphoenolpyruvate + UDP => Pyruvate + UTP  (cytosol)

55. Nucleoside triphosphate pyrophosphorylase (utp), EC 3.6.1.8
   H2O + UTP => H+ + Diphosphate + UMP  (cytosol)
   Genes: WP_034560983.1

56. Ribonucleoside triphosphate reductase  UTP, EC 1.17.4.2
   Reduced thioredoxin + UTP => DUTP + H2O + Oxidized thioredoxin  (cytosol)
   Genes: WP_034558948.1

57. DUTP diphosphatase, EC 3.6.1.23
   DUTP + H2O => DUMP + H+ + Diphosphate  (cytosol)
   Genes: WP_034562049.1

58. 5'-nucleotidase (dUMP), EC 3.1.3.89
   DUMP + H2O => Deoxyuridine + Phosphate  (cytosol)
   Genes: WP_034560452.1 or WP_034564082.1 or WP_034564631.1

59. Deoxyuridine kinase (ATP:Deoxyuridine), EC 2.7.1.21
   ATP + Deoxyuridine => ADP + DUMP + H+  (cytosol)
   Genes: WP_034560351.1

60. Thymidylate synthase, EC 2.1.1.45
   DUMP + 5,10-Methylenetetrahydrofolate => 7,8-Dihydrofolate + DTMP  (cytosol)
   Genes: WP_034559707.1

61. DTMP kinase, EC 2.7.4.9
   ATP + DTMP <=> ADP + DTDP  (cytosol)
   Genes: WP_034560807.1

62. Nucleoside-diphosphate kinase (ATP:dTDP), EC 2.7.4.6
   ATP + DTDP <=> ADP + DTTP  (cytosol)

63. Nucleoside triphosphate pyrophosphorylase (dttp), EC 3.6.1.19
   DTTP + H2O => DTMP + H+ + Diphosphate  (cytosol)
   Genes: WP_034560983.1

64. 5'-nucleotidase (dTMP), EC 3.1.3.89
   DTMP + H2O => Phosphate + Thymidine  (cytosol)
   Genes: WP_034560452.1 or WP_034564082.1 or WP_034564631.1

65. Thymidine kinase (ATP:thymidine), EC 2.7.1.21
   ATP + Thymidine => ADP + DTMP + H+  (cytosol)
   Genes: WP_034560351.1

66. Uridylate kinase (dUMP), EC 2.7.4.9
   ATP + DUMP <=> ADP + DUDP  (cytosol)
   Genes: WP_034559634.1 or WP_034560807.1 or WP_034564641.1

67. Ribonucleoside-diphosphate reductase (ADP), EC 1.17.4.1
   ADP + Reduced thioredoxin => DADP + H2O + Oxidized thioredoxin  (cytosol)
   Genes: WP_034564042.1

68. Deoxyadenylate kinase, EC 2.7.4.3
   ATP + DAMP <=> ADP + DADP  (cytosol)
   Genes: WP_034562471.1 or WP_084679754.1

69. Ribonucleoside-diphosphate reductase (GDP), EC 1.17.4.1
   GDP + Reduced thioredoxin => DGDP + H2O + Oxidized thioredoxin  (cytosol)
   Genes: WP_034564042.1 or (WP_034560936.1 and WP_034560938.1)

70. Deoxyguanylate kinase (dGMP:ATP), EC 2.7.4.8
   ATP + DGMP <=> ADP + DGDP  (cytosol)
   Genes: WP_034559461.1

71. Ribonucleoside-diphosphate reductase (UDP), EC 1.17.4.1
   Reduced thioredoxin + UDP => DUDP + H2O + Oxidized thioredoxin  (cytosol)
   Genes: WP_034564042.1

72. Ribonucleoside triphosphate reductase  ATP, EC 1.17.4.2
   ATP + Reduced thioredoxin => DATP + H2O + Oxidized thioredoxin  (cytosol)
   Genes: WP_034558948.1

73. Nucleoside triphosphate pyrophosphorylase (datp), EC 3.6.1.19
   DATP + H2O => DAMP + H+ + Diphosphate  (cytosol)
   Genes: WP_034560983.1

74. 5'-nucleotidase (dAMP), EC 3.1.3.89
   DAMP + H2O => Deoxyadenosine + Phosphate  (cytosol)
   Genes: WP_034564082.1

75. Deoxyadenosine deaminase, EC 3.5.4.4
   Deoxyadenosine + H+ + H2O => Deoxyinosine + Ammonium  (cytosol)
   Genes: WP_034562047.1

76. Ribonucleoside triphosphate reductase  GTP, EC 1.17.4.2
   GTP + Reduced thioredoxin => DGTP + H2O + Oxidized thioredoxin  (cytosol)
   Genes: WP_034558948.1

77. Nucleoside triphosphate pyrophosphorylase (dgtp), EC 3.6.1.19
   DGTP + H2O => DGMP + H+ + Diphosphate  (cytosol)
   Genes: WP_034560983.1

78. 5'-nucleotidase (dGMP), EC 3.1.3.89
   DGMP + H2O => Deoxyguanosine + Phosphate  (cytosol)
   Genes: WP_034564082.1

79. Nucleoside triphosphate tripolyhydrolase, EC 3.1.5.1
   DGTP + H2O => Deoxyguanosine + Inorganic triphosphate  (cytosol)
   Genes: WP_034559237.1

80. Ribonucleoside triphosphate reductase  CTP, EC 1.17.4.2
   CTP + Reduced thioredoxin => DCTP + H2O + Oxidized thioredoxin  (cytosol)
   Genes: WP_034558948.1

81. Nucleoside triphosphate pyrophosphorylase (dctp), EC 3.6.1.65
   DCTP + H2O => DCMP + H+ + Diphosphate  (cytosol)
   Genes: WP_034560983.1

82. 5'-nucleotidase (dCMP), EC 3.1.3.89
   DCMP + H2O => Deoxycytidine + Phosphate  (cytosol)
   Genes: WP_034564082.1

83. Deoxycytidine deaminase, EC 3.5.4.5
   Deoxycytidine + H+ + H2O => Deoxyuridine + Ammonium  (cytosol)
   Genes: WP_034560032.1